Pathway: Integrated stress response (ISR) signaling pathway - Pantoea eucrina
KEGG pathway per04156
Organism: Pantoea eucrina (Prokaryotes > Bacteria > Enterobacteria > Pantoea)
Derived from the reference map by orthology, which does not show that the pathway is active here.
Class: Cellular Processes > Cell growth and death

## Genes
* htpG (LAC65_04015): molecular chaperone HtpG [K04079]
* LAC65_01740: tRNA-Met [K14230]
* LAC65_04435: tRNA-Met [K14230]
* LAC65_04455: tRNA-Met [K14230]
* LAC65_12745: tRNA-Met [K14230]
* LAC65_12750: tRNA-Met [K14230]
* LAC65_12755: tRNA-Met [K14230]
* LAC65_13640: tRNA-Ile [K14230]
* dnaK (LAC65_02350): molecular chaperone DnaK [K04043]
* groL (LAC65_01480): chaperonin GroEL [K04077; EC 5.6.1.7]
* LAC65_08835: gamma-glutamylcyclotransferase [K07232; EC 4.3.2.7]
